Protein homeostasis > protein quality control > ER Quality Control (ERQC) machinery > BiP chaperone system
Medicago truncatula, MapMan bin assignment (PLAZA 5.0)

Identifier: 19.1.1.2
Parent bin: Protein homeostasis > protein quality control > ER Quality Control (ERQC) machinery
Child terms with annotated genes: Protein homeostasis > protein quality control > ER Quality Control (ERQC) machinery > BiP chaperone system > ERdj3B-BiP-SDF2 chaperone complex (6); Protein homeostasis > protein quality control > ER Quality Control (ERQC) machinery > BiP chaperone system > co-chaperone (ERdj3a) (1); Protein homeostasis > protein quality control > ER Quality Control (ERQC) machinery > BiP chaperone system > co-chaperone (P58/ERdj6) (1); Protein homeostasis > protein quality control > ER Quality Control (ERQC) machinery > BiP chaperone system > co-chaperone (ERdj7) (1); Protein homeostasis > protein quality control > ER Quality Control (ERQC) machinery > BiP chaperone system > nucleotide exchange factor (Grp170) (1); Protein homeostasis > protein quality control > ER Quality Control (ERQC) machinery > BiP chaperone system > nucleotide exchange factor (Sil1) (1)

Protein homeostasis > protein quality control > ER Quality Control (ERQC) machinery > BiP chaperone system > ERdj3B-BiP-SDF2 chaperone complex (6):
Medtr2g102180, Medtr3g051300, Medtr3g106130, Medtr4g012050, Medtr5g092570, Medtr7g109340

Protein homeostasis > protein quality control > ER Quality Control (ERQC) machinery > BiP chaperone system > co-chaperone (ERdj3a) (1):
Medtr7g069480

Protein homeostasis > protein quality control > ER Quality Control (ERQC) machinery > BiP chaperone system > co-chaperone (P58/ERdj6) (1):
Medtr7g101070

Protein homeostasis > protein quality control > ER Quality Control (ERQC) machinery > BiP chaperone system > co-chaperone (ERdj7) (1):
- Medtr1g105540

Protein homeostasis > protein quality control > ER Quality Control (ERQC) machinery > BiP chaperone system > nucleotide exchange factor (Grp170) (1):
- Medtr3g081170

Protein homeostasis > protein quality control > ER Quality Control (ERQC) machinery > BiP chaperone system > nucleotide exchange factor (Sil1) (1):
Medtr3g080080
